Organism: Methylacidiphilum caldifontis. Proteins placed by automatic annotation (unreviewed entries).

Sub-pathway: UDP from UMP (UMPK route)
Step 1 of 1: UMP kinase (EC 2.7.4.22). Genes: pyrH (A7Q10_06470, A0A4Y8PGE5)
  UMP + ATP = UDP + ADP [RHEA:24400]

Sub-pathway: CTP from UDP
Step 2 of 2: CTP synthase (glutamine hydrolyzing) (EC 6.3.4.2). Genes: pyrG (A7Q10_01075, A0A4Y8P9K7)
  UTP + L-glutamine + ATP + H2O = CTP + L-glutamate + ADP + phosphate + 2 H(+) [RHEA:26426]
  L-glutamine + H2O = L-glutamate + NH4(+) [RHEA:15889]
  UTP + NH4(+) + ATP = CTP + ADP + phosphate + 2 H(+) [RHEA:16597]

Pathway: CTP biosynthesis via de novo pathway (pyrimidine metabolism) in Methylacidiphilum caldifontis.
